Purine metabolism in Streptococcus ictaluri 707 05
Subsystem of EMBL GEMs Streptococcus ictaluri 707 05, a genome-scale metabolic model of Streptococcus ictaluri 707 05. It holds 3 reactions and 3 genes.
The model file names no subsystems; reactions are grouped by the subsystem or pathway that their identifiers have in BiGG, VMH, KEGG or MetaCyc, so a group may be only a fragment of its pathway.

1. Deoxyadenosine kinase (DADNK), EC 2.7.1.76
   ATP + Deoxyadenosine → ADP + DAMP + H+  (cytosol)
   Genes: WP_008090037.1

2. Gnnuc (GNNUC), EC 3.2.2.8
   Guanosine + H2O → Guanine + D-Ribose  (cytosol)
   Genes: WP_008087406.1

3. Nucleoside diphosphate kinase  ATPIDP (NDPK9), EC 2.7.4.6
   ATP + IDP → ADP + ITP  (cytosol)
   Genes: WP_008089279.1